Pathway: Chlorocyclohexane and chlorobenzene degradation - Sulfuricella denitrificans
KEGG pathway sdr00361
Organism: Sulfuricella denitrificans (Prokaryotes > Bacteria > Betaproteobacteria > Sulfuricella)
Projected from a reference pathway through KEGG orthologs, so not all of it need apply to this organism.
Class: Metabolism > Xenobiotics biodegradation and metabolism

[Reactions]
2,5-Dichloro-carboxymethylenebut-2-en-4-olide => 2,5-Dichloro-4-oxohex-2-enedioate. 2,5-Dichloro-carboxymethylenebut-2-en-4-olide + H2O <=> 2,5-Dichloro-4-oxohex-2-enedioate (R06835, EC 3.1.1.45). Catalysed by carboxymethylenebutenolidase: SCD_n02232.
cis-2-Chloro-4-carboxymethylenebut-2-en-1,4-olide => 2-Chloromaleylacetate. cis-2-Chloro-4-carboxymethylenebut-2-en-1,4-olide + H2O <=> 2-Chloromaleylacetate (R05511, EC 3.1.1.45). Catalysed by carboxymethylenebutenolidase: SCD_n02232.
trans-4-Carboxymethylenebut-2-en-4-olide => 2-Maleylacetate. trans-4-Carboxymethylenebut-2-en-4-olide + H2O <=> 2-Maleylacetate (R06838, EC 3.1.1.45). Catalysed by carboxymethylenebutenolidase: SCD_n02232.
cis-4-Carboxymethylenebut-2-en-4-olide => 2-Maleylacetate. cis-4-Carboxymethylenebut-2-en-4-olide + H2O <=> 2-Maleylacetate (R03893, EC 3.1.1.45). Catalysed by carboxymethylenebutenolidase: SCD_n02232.
Protoanemonin => cis-Acetylacrylate. Protoanemonin + H2O <=> cis-Acetylacrylate (R05510, EC 3.1.1.45). Catalysed by carboxymethylenebutenolidase: SCD_n02232.
2,3,5-Trichlorodienelactone => 2,3,5-Trichloromaleylacetate. 2,3,5-Trichlorodienelactone + H2O <=> 2,3,5-Trichloromaleylacetate (R09136, EC 3.1.1.45). Catalysed by carboxymethylenebutenolidase: SCD_n02232.
